Organism: Haloquadratum walsbyi C23 DSM 16854 C23, genome GCF_000237865.1 (Euryarchaeota); 1 of 7 orthologous groups of one pathway present.

- DotG, Type IVB secretion/DNA transfer system protein DotG/IcmE, contains pentapeptide repeats (COG1357): HQRW_RS05970 (WP_049891732.1, 109 aa), HQRW_RS06560 (WP_011571487.1, 171 aa), HQRW_RS14305 (WP_014554890.1, 554 aa), HQRW_RS14580 (WP_014554939.1, 142 aa)
Not found in this genome: DotC (COG6034), DotD (COG6035), DotE (COG6036), DotF (COG6037), DotH (COG6038), DotN (COG6039)

Pathway or system: Type IVB secretion/DNA transfer system.
